Cell cycle - Colius striatus (speckled mousebird)
KEGG pathway csti04110
Organism: Colius striatus (speckled mousebird) (Eukaryotes > Animals > Birds > other Telluraves)
The steps and any description are KEGG's general ones. This genome's genes are matched to them by orthology.
Class: Cellular Processes > Cell growth and death

Interactions and regulation (reference wiring, genes placed by orthology):
* Key: -> activation, -| inhibition, => induced expression, =| repressed expression, --- binding, -+- dissociation, ..> indirect effect, -/- lost interaction, ... state change.
* GSK3B -| CCND1/CCND2/CCND3 (phosphorylation)
* the complex of SMAD4 + SMAD2/SMAD3 => CDKN1A
* CDKN1A -| CCND1/CCND2/CCND3; the complex of CDK2 + CCNE1/CCNE2; the complex of CDK2 + CCNA1/CCNA2
* CCND1/CCND2/CCND3 -| RBL1/RBL2; RB1 (phosphorylation)
* RBL1/RBL2 -+- the complex of TFDP1/TFDP2 + E2F5/E2F4
* RB1 -+- the complex of TFDP1/TFDP2 + E2F1/E2F2/E2F3
* the complex of TFDP1/TFDP2 + E2F1/E2F2/E2F3 => CCNE1/CCNE2
* the complex of CDK2 + CCNE1/CCNE2 -| CDKN1B; RB1 (phosphorylation)
* CDKN1B --- CCND1/CCND2/CCND3
* CDKN1B -| the complex of CDK2 + CCNA1/CCNA2
* the complex of CDK2 + CCNA1/CCNA2 -| RB1; E2F1/E2F2/E2F3; FZR1 (phosphorylation)
* TGFB2/TGFB3 -> SMAD2/SMAD3 (indirect effect)
* SKP1/CUL1/RBX1 -| CDKN1B; CDKN1A (ubiquitination)
* MDM2 -| RB1
* ATM/ATR -> CHEK2 (phosphorylation)
* CHEK2 -| CDC25A (phosphorylation)
* CDC25A -> CDK2; CDK1 (dephosphorylation)
* TTK -> MAD1L1 (phosphorylation)
* MAD1L1 -> MAD2L1/MAD2L2
* CDKN2C -| CCND1/CCND2/CCND3
* GADD45B/GADD45G -> PCNA
* GADD45B/GADD45G -| CCNB2/CCNB3
* PCNA -| CCND1/CCND2/CCND3
* SFN -| CCNB2/CCNB3
* BUB1 --- BUB3
* the complex of BUB1B + MAD2L1/MAD2L2 + BUB3 -| CDC27 group (CDC27, ANAPC4, ANAPC5, CDC16, ANAPC7, CDC23, ANAPC10, ANAPC13, ANAPC16)
* the complex of CDC20 + CDC27 group -| PTTG1 (ubiquitination)
* the complex of CDC20 + CDC27 group -> the complex of FZR1 + CDC27 group (indirect effect)
* the complex of FZR1 + CDC27 group -| PLK1 (ubiquitination)
* the complex of CDK7 + CCNH -> CDK1; CDK2 (phosphorylation)
* the complex of CDK1 + CCNA1/CCNA2 phosphorylates RB1
* the complex of CDK1 + CCNB2/CCNB3 -> PLK1 (phosphorylation)
* SKP1/CUL1/RBX1 -| the complex of CDK2 + CCNE1/CCNE2 (ubiquitination)
* ABL1 --- RB1
* HDAC2/HDAC1 --- RB1
* WEE1/WEE2 -| CDK1 (phosphorylation)
* CDKN1A -| FBXO5 (indirect effect)
* the complex of FBXO5 + CDC27 group -| FZR1
* CDC14A/CDC14B -> the complex of FZR1 + CDC27 group (dephosphorylation)

Genes:
* CCND1 (104552006): G1/S-specific cyclin-D1 [K04503]
* CCND2 (104561923): G1/S-specific cyclin-D2 [K10151]
* CCND3 (104559135): G1/S-specific cyclin-D3 [K10152]
* RB1 (104553276): retinoblastoma-associated protein [K06618]
* RBL1 (104560500): retinoblastoma-like protein 1 [K04681]
* RBL2 (104557388): retinoblastoma-like protein 2 [K16332]
* ABL1 (104562274): tyrosine-protein kinase ABL1 isoform X1 [K06619; EC 2.7.10.2]
* HDAC2 (104563195): histone deacetylase 2 [K06067; EC 3.5.1.98]
* HDAC1 (104564094): histone deacetylase 1 [K06067; EC 3.5.1.98]
* E2F1 (104555941): transcription factor E2F1 [K17454]
* E2F2 (104563305): LOW QUALITY PROTEIN: transcription factor E2F2-like [K09389]
* E2F3 (104552099): transcription factor E2F3 [K06620]
* E2F5 (104551179): transcription factor E2F5 [K04682]
* E2F4 (104555240): transcription factor E2F4 [K04682]
* TFDP1 (104563786): transcription factor Dp-1 isoform X1 [K04683]
* TFDP2 (104559464): transcription factor Dp-2 [K09392]
* GSK3B (104556198): glycogen synthase kinase-3 beta [K03083; EC 2.7.11.26]
* TGFB2 (104560095): transforming growth factor beta-2 isoform X1 [K13376]
* TGFB3 (104562556): transforming growth factor beta-3 [K13377]
* SMAD2 (104555523): mothers against decapentaplegic homolog 2 [K04500]
* SMAD3 (104554289): mothers against decapentaplegic homolog 3 [K23605]
* SMAD4 (104563810): mothers against decapentaplegic homolog 4 [K04501]
* ZBTB17 (104556547): LOW QUALITY PROTEIN: zinc finger and BTB domain-containing protein 17-like [K10500]
* CDKN2C (104560180): cyclin-dependent kinase 4 inhibitor C [K06622]
* CDKN1B (104560613): LOW QUALITY PROTEIN: cyclin-dependent kinase inhibitor 1B [K06624]
* CDKN1A (104561665): cyclin-dependent kinase inhibitor 1-like [K06625]
* CCNE1 (104556703): G1/S-specific cyclin-E1 [K06626]
* CCNE2 (104558701): G1/S-specific cyclin-E2 [K06626]
* CDK2 (104563677): cyclin-dependent kinase 2 [K02206; EC 2.7.11.22]
* SKP1 (104551623): S-phase kinase-associated protein 1 [K03094]
* CUL1 (104562484): cullin-1 [K03347]
* RBX1 (104549877): E3 ubiquitin-protein ligase RBX1 [K03868; EC 2.3.2.32]
* CCNA1 (104559240): cyclin-A1 [K06627]
* CCNA2 (104562328): cyclin-A2 [K06627]
* ORC1 (104562214): origin recognition complex subunit 1 [K02603]
* ORC2 (104563295): origin recognition complex subunit 2 [K02604]
* ORC4 (104561043): origin recognition complex subunit 4 [K02606]
* ORC5 (104560960): origin recognition complex subunit 5 [K02607]
* ORC6 (104549373): origin recognition complex subunit 6 [K02608]
* MCM2 (104550293): DNA replication licensing factor MCM2 [K02540; EC 5.6.2.3]
* MCM3 (104552861): DNA replication licensing factor MCM3-like [K02541; EC 5.6.2.3]
* MCM4 (104549729): DNA replication licensing factor mcm4-like [K02212; EC 5.6.2.3]
* MCM5 (104562583): LOW QUALITY PROTEIN: DNA replication licensing factor MCM5 [K02209; EC 5.6.2.3]
* MCM6 (104557352): DNA replication licensing factor MCM6 [K02542; EC 5.6.2.3]
* CDC45 (104559577): LOW QUALITY PROTEIN: cell division control protein 45 homolog [K06628]
* TICRR (104552105): treslin [K26117]
* MTBP (104554175): mdm2-binding protein [K26116]
* 104549427: cell division cycle 7-related protein kinase-like [K02214; EC 2.7.11.1]
* CDC7 (104557334): LOW QUALITY PROTEIN: cell division cycle 7-related protein kinase-like [K02214; EC 2.7.11.1]
* DBF4 (104562230): protein DBF4 homolog A [K06629]
* CDK1 (104555714): cyclin-dependent kinase 1 isoform X1 [K02087; EC 2.7.11.22, 2.7.11.23]
* CCNB2 (104549752): G2/mitotic-specific cyclin-B2 [K21770]
* CCNB3 (104562351): G2/mitotic-specific cyclin-B3 [K21771]
* YWHAB (104551626): 14-3-3 protein beta/alpha [K16197]
* YWHAZ (104556456): 14-3-3 protein zeta/delta [K16197]
* YWHAQ (104557482): 14-3-3 protein theta [K16197]
* YWHAE (104551317): 14-3-3 protein epsilon [K06630]
* YWHAH (104552757): 14-3-3 protein eta [K16198]
* YWHAG (104557277): LOW QUALITY PROTEIN: 14-3-3 protein gamma-like [K16198]
* PLK1 (104563869): serine/threonine-protein kinase PLK1 [K06631; EC 2.7.11.21]
* WEE1 (104551474): wee1-like protein kinase [K06632; EC 2.7.11.1]
* WEE2 (104563866): wee1-like protein kinase 2 [K06632; EC 2.7.11.1]
* CCNH (104560368): cyclin-H [K06634]
* CDK7 (104552951): cyclin-dependent kinase 7 [K02202; EC 2.7.11.22, 2.7.11.23]
* CDC27 (104550162): LOW QUALITY PROTEIN: cell division cycle protein 27 homolog [K03350]
* ANAPC4 (104554042): anaphase-promoting complex subunit 4 [K03351]
* ANAPC5 (104557315): LOW QUALITY PROTEIN: anaphase-promoting complex subunit 5 [K03352]
* CDC16 (104550016): cell division cycle protein 16 homolog [K03353]
* ANAPC7 (104554947): anaphase-promoting complex subunit 7 [K03354]
* CDC23 (104549542): cell division cycle protein 23 homolog [K03355]
* ANAPC10 (104549187): anaphase-promoting complex subunit 10 [K03357]
* ANAPC13 (104549173): anaphase-promoting complex subunit 13 [K12456]
* ANAPC16 (104562218): LOW QUALITY PROTEIN: anaphase-promoting complex subunit 16 [K25229]
* CDC20 (104560174): cell division cycle protein 20 homolog [K03363]
* PTTG1 (104556349): securin-like [K06635]
* SMC1A (104556353): LOW QUALITY PROTEIN: structural maintenance of chromosomes protein 1A [K06636]
* SMC1B (104561943): structural maintenance of chromosomes protein 1B [K06636]
* SMC3 (104559361): structural maintenance of chromosomes protein 3 [K06669]
* RAD21 (104549724): double-strand-break repair protein rad21 homolog [K06670]
* STAG2 (104558592): cohesin subunit SA-2 isoform X1 [K06671]
* STAG1 (104560290): cohesin subunit SA-1 [K06671]
* 104563650: LOW QUALITY PROTEIN: cohesin subunit SA-2-like [K06671]
* ATRX (104554624): transcriptional regulator ATRX [K10779]
* DDX11 (104560082): LOW QUALITY PROTEIN: probable ATP-dependent RNA helicase DDX11 [K11273; EC 5.6.2.7]
* NIPBL (104552240): nipped-B-like protein [K06672]
* MAU2 (104552829): MAU2 chromatid cohesion factor homolog [K11266]
* HDAC8 (104554168): histone deacetylase 8 [K11405; EC 3.5.1.98]
* ESCO1 (104550896): N-acetyltransferase ESCO1-like [K11268; EC 2.3.1.-]
* 104554467: N-acetyltransferase ESCO2-like [K11268; EC 2.3.1.-]
* PDS5B (104555516): sister chromatid cohesion protein PDS5 homolog B [K11267]
* PDS5A (104563537): sister chromatid cohesion protein PDS5 homolog A isoform X1 [K11267]
* WAPL (104555322): wings apart-like protein homolog [K25163]
* SGO1 (104552666): shugoshin-like 1 [K11580]
* 104551338: serine/threonine-protein phosphatase 2A catalytic subunit beta isoform [K04382; EC 3.1.3.16]
* PPP2CA (104561912): serine/threonine-protein phosphatase 2A catalytic subunit alpha isoform [K04382; EC 3.1.3.16]
* PPP2R5E (104550394): serine/threonine-protein phosphatase 2A 56 kDa regulatory subunit epsilon isoform [K11584]
* PPP2R5D (104555738): serine/threonine-protein phosphatase 2A 56 kDa regulatory subunit delta isoform [K11584]
* PPP2R5C (104557877): serine/threonine-protein phosphatase 2A 56 kDa regulatory subunit gamma isoform [K11584]
* PPP2R5A (104562952): serine/threonine-protein phosphatase 2A 56 kDa regulatory subunit alpha isoform [K11584]
* NDC80 (104550047): kinetochore protein NDC80 homolog [K11547]
* KNL1 (104552346): protein CASC5 [K11542]
* TTK (104563808): dual specificity protein kinase TTK [K08866; EC 2.7.12.1]
* MAD1L1 (104561575): mitotic spindle assembly checkpoint protein MAD1-like [K06679]
* MAD2L1 (104557292): mitotic spindle assembly checkpoint protein MAD2A [K02537]
* MAD2L2 (104551258): mitotic spindle assembly checkpoint protein MAD2B [K13728]
* BUB1B (104556433): LOW QUALITY PROTEIN: mitotic checkpoint serine/threonine-protein kinase BUB1 beta [K06637; EC 2.7.11.1]
* BUB3 (104550938): mitotic checkpoint protein BUB3 [K02180]
* BUB1 (104554282): mitotic checkpoint serine/threonine-protein kinase BUB1 [K02178; EC 2.7.11.1]
* TRIP13 (104559942): pachytene checkpoint protein 2 homolog [K22399]
* MAD2L1BP (104557586): MAD2L1-binding protein [K26093]
* FZR1 (104557332): fizzy-related protein homolog isoform X1 [K03364]
* FBXO5 (104559247): F-box only protein 5 [K10292]
* CDC14A (104561964): LOW QUALITY PROTEIN: dual specificity protein phosphatase CDC14A-like [K06639; EC 3.1.3.16, 3.1.3.48]
* CDC14B (104562019): dual specificity protein phosphatase CDC14B-like [K06639; EC 3.1.3.16, 3.1.3.48]
* EP300 (104561878): histone acetyltransferase p300 [K04498; EC 2.3.1.48]
* CREBBP (104562549): CREB-binding protein [K04498; EC 2.3.1.48]
* ATR (104549594): LOW QUALITY PROTEIN: serine/threonine-protein kinase ATR [K06640; EC 2.7.11.1]
* ATM (104561930): LOW QUALITY PROTEIN: serine-protein kinase ATM-like [K04728; EC 2.7.11.1]
* MDM2 (104558169): E3 ubiquitin-protein ligase Mdm2 isoform X1 [K06643; EC 2.3.2.27]
* GADD45B (104554603): growth arrest and DNA damage-inducible protein GADD45 beta [K04402]
* GADD45G (104556819): growth arrest and DNA damage-inducible protein GADD45 gamma [K04402]
* PCNA (104563392): proliferating cell nuclear antigen [K04802]
* SFN (104561360): 14-3-3 protein sigma-like [K06644]
* CHEK2 (104550158): serine/threonine-protein kinase Chk2 [K06641; EC 2.7.11.1]
* CDC25A (104550080): M-phase inducer phosphatase 1 [K06645; EC 3.1.3.48]
